L-phenylalanine degradation in Caballeronia hypogeia

Class: Amino-acid degradation. Proteins placed by automatic annotation (unreviewed entries).

Sub-pathway: acetoacetate and fumarate from L-phenylalanine
Step 4 of 6: homogentisate 1,2-dioxygenase (EC 1.13.11.5). Genes: hmgA (AWB79_01753, A0A158A092), hmgA (AWB79_06173, A0A158CYA9)
  homogentisate + O2 = 4-maleylacetoacetate + H(+) [RHEA:15449]

Not placed at a step:
Other members. Genes: AWB79_01752 (A0A158A081), AWB79_06174 (A0A158CYC1)
